Vitamin B2 metabolism in Bacteroides fragilis ERR1022457
Subsystem of AGORA2 Bacteroides fragilis ERR1022457, a genome-scale metabolic model of Bacteroides fragilis ERR1022457, version 2.01. It holds 12 reactions and 11 genes.

- D-ribulose 5-phosphate(2-) -> 3,4-dihydroxy-2-butanone 4-phosphate + Formate + H+ in the cytosol. 3,4-Dihydroxy-2-butanone-4-phosphate synthase (EC 4.1.99.12), encoded by ERR1022457.contigs.RAST.CDS.2108 and ERR1022457.contigs.RAST.CDS.2108.
- 4-(1-D-Ribitylamino)-5-aminouracil + 3,4-dihydroxy-2-butanone 4-phosphate -> 6,7-Dimethyl-8-(1-D-ribityl)lumazine + 2 H2O + phosphate in the cytosol. riboflavin synthase (EC 2.5.1.9), encoded by ERR1022457.contigs.RAST.CDS.2923.
- 2 6,7-Dimethyl-8-(1-D-ribityl)lumazine -> 4-(1-D-Ribitylamino)-5-aminouracil + Riboflavin in the cytosol. riboflavin synthase (EC 2.5.1.9), encoded by ERR1022457.contigs.RAST.CDS.548.
- ATP + Riboflavin -> ADP + FMN + H+ in the cytosol. Riboflavin Kinase (EC 2.7.1.26), encoded by ERR1022457.contigs.RAST.CDS.3999 and ERR1022457.contigs.RAST.CDS.3999.
- ATP + FMN + H+ -> FAD + Diphosphate in the cytosol. FMN Adenylyltransferase (EC 2.7.7.2), encoded by ERR1022457.contigs.RAST.CDS.3999 and ERR1022457.contigs.RAST.CDS.3999.
- 4 Fe2+ + 4 H+ + O2 -> 4 Fe3+ + 2 H2O in the cytosol. Ferroxidase (EC 1.16.3.1), encoded by ERR1022457.contigs.RAST.CDS.801.
- GTP + 3 H2O -> 2,5-Diamino-6-hydroxy-4-(5-phosphoribosylamino)-pyrimidine + Formate + 2 H+ + Diphosphate in the cytosol. GTP cyclohydrolase II (EC 3.5.4.25), encoded by ERR1022457.contigs.RAST.CDS.2108.
- 2,5-Diamino-6-hydroxy-4-(5-phosphoribosylamino)-pyrimidine + H2O + H+ -> 5-Amino-6-(5-phosphoribosylamino)uracil + Ammonium in the cytosol. diaminohydroxyphosphoribosylaminopyrimidine deaminase (EC 3.5.4.26), encoded by ERR1022457.contigs.RAST.CDS.2563 and ERR1022457.contigs.RAST.CDS.2563.
- 5-Amino-6-(5-phosphoribosylamino)uracil + H+ + NADPH -> 5-Amino-6-(5-phosphoribitylamino)uracil + NADP+ in the cytosol. 5-amino-6-(5-phosphoribosylamino)uracil reductase (EC 1.1.1.193), encoded by ERR1022457.contigs.RAST.CDS.2563.
- 5-Amino-6-(5-phosphoribitylamino)uracil + H2O -> 4-(1-D-Ribitylamino)-5-aminouracil + phosphate in the cytosol. pyrimidine phosphatase (EC 3.1.3.-), no gene assigned.
- ATP + GTP -> AMP + Guanosine 3-diphosphate 5-triphosphate + H+ in the cytosol. GTP diphosphokinase (EC 2.7.6.5), encoded by ERR1022457.contigs.RAST.CDS.5239 or ERR1022457.contigs.RAST.CDS.2069.
- H2O + NMN -> phosphate + N-Ribosylnicotinamide in the cytosol. 5-Nucleotidase (dTMP) (EC 3.1.3.35, 3.1.3.5, 3.1.3.89), encoded by ERR1022457.contigs.RAST.CDS.2805 or ERR1022457.contigs.RAST.CDS.4043 or ERR1022457.contigs.RAST.CDS.4044.

Genes: ERR1022457.contigs.RAST.CDS.2563, ERR1022457.contigs.RAST.CDS.2108, ERR1022457.contigs.RAST.CDS.801, ERR1022457.contigs.RAST.CDS.3999, ERR1022457.contigs.RAST.CDS.5239, ERR1022457.contigs.RAST.CDS.2069, ERR1022457.contigs.RAST.CDS.2805, ERR1022457.contigs.RAST.CDS.4043, ERR1022457.contigs.RAST.CDS.4044, ERR1022457.contigs.RAST.CDS.2923, ERR1022457.contigs.RAST.CDS.548